Organism: Manihot esculenta
Source: MapMan bin assignment (MapMan store resource 540)

Genes assigned to this bin (2):
- LOC110629664 (non-specific lipid transfer protein GPI-anchored 1)
- LOC110628109 (non-specific lipid transfer protein GPI-anchored 1)

MapMan bin: Cell wall organisation > cutin and suberin > export > cuticular lipid transfer accessory factor (LTPG)
Identifier: 21.9.4.4
Parent bin: Cell wall organisation > cutin and suberin > export
